(R)-mevalonate degradation in Pseudotamlana haliotis

Class: Metabolic intermediate metabolism. Proteins placed by automatic annotation (unreviewed entries).

Sub-pathway: (S)-3-hydroxy-3-methylglutaryl-CoA from (R)-mevalonate
Step 1 of 1: hydroxymethylglutaryl-CoA reductase (EC 1.1.1.88). Genes: F6U93_04090 (A0A6N6MGF2)
  (R)-mevalonate + 2 NAD(+) + CoA = (3S)-3-hydroxy-3-methylglutaryl-CoA + 2 NADH + 2 H(+) [RHEA:14833]
